Organism: Parabacteroides sp. 20_3
Category: Metabolite Pathway / Metabolic
Propagated by homology from SMP0001040

## Description
Fatty acid oxidation is also known as beta-oxidation. Fatty acids are an important energy source because they are anhydrous and can be reduced. Fatty acids are good sources of energy as they yield more energy than carbohydrates. The fatty acid oxidation pathway degrades fatty acids into acetyl-CoA under anaerobic and aerobic conditions. Enzymes of this pathway can process short and long chain fatty acids. The first step in the pathway is the conversion of acyl-CoA to enoyl-CoA. The pathway continues in a cycle, each turn removing two carbon atoms from the input acyl-CoA to produce acetyl-CoA. Each turn also produces NADH.

## Proteins
AMP-binding protein

## Genes in the diagram
menB, DXC95_11165, kdpC, mnmG

## Compounds and other labels in the diagram
(2E)-Octadecenoyl-CoA; 3-hydroxyoctadecanoyl-CoA; 3-Oxooctadecanoyl-CoA; Acetyl-CoA; Adenosine monophosphate; Adenosine triphosphate; an oxidized electron-transfer flavoprotein ; Coenzyme A; Fatty acid; Hydrogen Ion; NAD; NADH; Reduced electron-transfer flavoprotein; Stearic acid; Stearoyl-CoA; Uridine; Water

## Reactions among these elements
1. Stearoyl-CoA + Hydrogen Ion + an oxidized electron-transfer flavoprotein  => Reduced electron-transfer flavoprotein + (2E)-Octadecenoyl-CoA

Pathway: Fatty Acid Oxidation (Steareate) (SMP0376399)